# Protein biosynthesis > organelle machinery > peptide deformylation

Organism: Glycine max
Source: MapMan bin assignment (MapMan store resource 533)

Protein biosynthesis > organelle machinery > peptide deformylation > formylmethionine deformylase (PDF) (5):
glyma.10g136000 LOC100306710 LOC100500424 LOC100527799 LOC100784292

Identifier: 17.6.6
Parent bin: Protein biosynthesis > organelle machinery
Child terms with annotated genes: Protein biosynthesis > organelle machinery > peptide deformylation > formylmethionine deformylase (PDF) (5)
